# Siglec1
Organism: Rattus norvegicus (translated from human by orthology)
Identifier: A0A0G2K320

Regulation collected from pathway and interaction resources:
1. A0A8I6GJX8 acts on Siglec1 [Cellinker, Wojtowicz2020; PMID 32822567]
2. A6HDS9 acts on Siglec1 [Cellinker, Wojtowicz2020; PMID 32822567]
3. A6I9L7 acts on Siglec1 [CellPhoneDB, HPRD, KEGG, Wang, connectomeDB2020; PMID 11238599]
4. Cd47 acts on Siglec1 [Cellinker; PMID 32589946]
5. Cd59b acts on Siglec1 [Cellinker; PMID 32589946]
6. M0R8M5 acts on Siglec1 [CellPhoneDB, HPRD, KEGG, Wang, connectomeDB2020; PMID 11238599]
7. Siglech acts on Siglec1 [Cellinker, Wojtowicz2020; PMID 32822567]
8. Spnl2 acts on Siglec1 [CellPhoneDB, HPRD, KEGG, Wang, connectomeDB2020; PMID 11238599]
9. Timd2 (T-cell immunoglobulin and mucin domain-containing protein 2) acts on Siglec1 [Cellinker, Wojtowicz2020; PMID 32822567]